MapMan bin: Vesicle trafficking > post-Golgi trafficking > clathrin coated vesicle (CCV) machinery > CCV accessory factor activities
Species: Tripterygium wilfordii
Database: MapMan bin assignment (PLAZA 5.0)
Identifier: 22.3.1.8
Parent bin: Vesicle trafficking > post-Golgi trafficking > clathrin coated vesicle (CCV) machinery
Child terms with annotated genes: Vesicle trafficking > post-Golgi trafficking > clathrin coated vesicle (CCV) machinery > CCV accessory factor activities > clathrin assembly protein (AP180) (2); Vesicle trafficking > post-Golgi trafficking > clathrin coated vesicle (CCV) machinery > CCV accessory factor activities > adaptor protein (ECA1/2) (6); Vesicle trafficking > post-Golgi trafficking > clathrin coated vesicle (CCV) machinery > CCV accessory factor activities > regulatory protein (MTV1) (3); Vesicle trafficking > post-Golgi trafficking > clathrin coated vesicle (CCV) machinery > CCV accessory factor activities > clathrin uncoating protein (AUL) (11); Vesicle trafficking > post-Golgi trafficking > clathrin coated vesicle (CCV) machinery > CCV accessory factor activities > clathrin assembly protein (PICALM9) (2)

Vesicle trafficking > post-Golgi trafficking > clathrin coated vesicle (CCV) machinery > CCV accessory factor activities > clathrin assembly protein (AP180) (2):
- TWI75G0674
- TWI36G1187

Vesicle trafficking > post-Golgi trafficking > clathrin coated vesicle (CCV) machinery > CCV accessory factor activities > adaptor protein (ECA1/2) (6):
- TWI59G0126
- TWI34G0787
- TWI74G1380
- TWI63G0722
- TWI77G0055
- TWI23G0757

Vesicle trafficking > post-Golgi trafficking > clathrin coated vesicle (CCV) machinery > CCV accessory factor activities > regulatory protein (MTV1) (3):
- TWI75G1811
- TWI18G0079
- TWI12G0239

Vesicle trafficking > post-Golgi trafficking > clathrin coated vesicle (CCV) machinery > CCV accessory factor activities > clathrin uncoating protein (AUL) (11):
- TWI09G0793
- TWI09G0936
- TWI12G1346
- TWI18G0909
- TWI32G0027
- TWI36G0254
- TWI36G1344
- TWI36G1469
- TWI73G0600
- TWI73G1040
- TWI75G0543

Vesicle trafficking > post-Golgi trafficking > clathrin coated vesicle (CCV) machinery > CCV accessory factor activities > clathrin assembly protein (PICALM9) (2):
TWI53G0385, TWI74G0327
